A KEGG organism pathway
Organism: Ectopseudomonas chengduensis (Prokaryotes > Bacteria > other Gammaproteobacteria > Ectopseudomonas)
Derived from the reference map by orthology, which does not show that the pathway is active here.

Genes
recJ (QYM18_01460): single-stranded-DNA-specific exonuclease RecJ [K07462; EC 3.1.-.-]
QYM18_04220: single-stranded DNA-binding protein [K03111]
recF (QYM18_07695): DNA replication/repair protein RecF [K03629]
recO (QYM18_15110): DNA repair protein RecO [K03584]
recR (QYM18_17980): recombination mediator RecR [K06187]
recA (QYM18_23685): recombinase RecA [K03553]
polA (QYM18_08400): DNA polymerase I [K02335; EC 2.7.7.7]
ruvA (QYM18_14035): Holliday junction branch migration protein RuvA [K03550]
ruvB (QYM18_14040): Holliday junction branch migration DNA helicase RuvB [K03551; EC 5.6.2.4]
ruvC (QYM18_14030): crossover junction endodeoxyribonuclease RuvC [K01159; EC 3.1.21.10]
recG (QYM18_06650): ATP-dependent DNA helicase RecG [K03655; EC 5.6.2.4]
recB (QYM18_21640): exodeoxyribonuclease V subunit beta [K03582; EC 3.1.11.5]
recC (QYM18_21645): exodeoxyribonuclease V subunit gamma [K03583; EC 3.1.11.5]
recD (QYM18_21635): exodeoxyribonuclease V subunit alpha [K03581; EC 3.1.11.5]
dnaE (QYM18_23800): DNA polymerase III subunit alpha [K02337; EC 2.7.7.7]
dnaN (QYM18_07690): DNA polymerase III subunit beta [K02338; EC 2.7.7.7]
dnaX (QYM18_17970): DNA polymerase III subunit gamma/tau [K02343; EC 2.7.7.7]
holA (QYM18_03570): DNA polymerase III subunit delta [K02340; EC 2.7.7.7]
QYM18_15965: DNA polymerase III subunit delta' [K02341; EC 2.7.7.7]
QYM18_05065: 3'-5' exonuclease [K02342; EC 2.7.7.7]
QYM18_07340: 3'-5' exonuclease [K02342; EC 2.7.7.7]
QYM18_13640: exonuclease domain-containing protein [K02342; EC 2.7.7.7]
dnaQ (QYM18_21025): DNA polymerase III subunit epsilon [K02342; EC 2.7.7.7]
QYM18_03280: 3'-5' exonuclease [K02342; EC 2.7.7.7]
QYM18_01920: DNA polymerase III subunit chi [K02339; EC 2.7.7.7]
QYM18_10310: primosomal protein N' [K04066; EC 5.6.2.4]

The pathway described above: Homologous recombination - Ectopseudomonas chengduensis
KEGG pathway pche03440
Class: Genetic Information Processing > Replication and repair
